Purine catabolism in Aeromonas bestiarum
Subsystem of Aeromonas_bestiarum_S23_bc23_testmultiplegenomes (TheMEMOLab/SalmonMicrobialGenomeAtlas_SMGA), a genome-scale metabolic model of Aeromonas bestiarum. It holds 12 reactions and 18 genes.

1. Adenosine Deaminase (ADA), EC 3.5.4.4
   Adenosine + H2O + H+ => Inosine + Ammonium  (cytosol)
   Genes: Aeromonas_bestiarum_S23_bc23__testmultiplegenomes.RAST.CDS.3489 or Aeromonas_bestiarum_S23_bc23__testmultiplegenomes.RAST.CDS.945

2. Purine-Nucleoside Phosphorylase (Inosine) (PUNP5), EC 2.4.2.1, 2.4.2.15
   Inosine + phosphate <=> Hypoxanthine + alpha-D-Ribose 1-phosphate  (cytosol)
   Genes: Aeromonas_bestiarum_S23_bc23__testmultiplegenomes.RAST.CDS.518 or Aeromonas_bestiarum_S23_bc23__testmultiplegenomes.RAST.CDS.4351

3. Purine-Nucleoside Phosphorylase (Deoxyinosine) (PUNP6), EC 2.4.2.1, 2.4.2.4
   Deoxyinosine + phosphate <=> 2-Deoxy-D-ribose 1-phosphate + Hypoxanthine  (cytosol)
   Genes: Aeromonas_bestiarum_S23_bc23__testmultiplegenomes.RAST.CDS.4351 or Aeromonas_bestiarum_S23_bc23__testmultiplegenomes.RAST.CDS.518

4. Purine-Nucleoside Phosphorylase (Deoxyadenosine) (PUNP2), EC 2.4.2.1
   2-deoxyadenosine + phosphate <=> 2-Deoxy-D-ribose 1-phosphate + Adenine  (cytosol)
   Genes: Aeromonas_bestiarum_S23_bc23__testmultiplegenomes.RAST.CDS.4351 or Aeromonas_bestiarum_S23_bc23__testmultiplegenomes.RAST.CDS.518

5. Purine-Nucleoside Phosphorylase (Deoxyguanosine) (PUNP4), EC 2.4.2.1, 2.4.2.4
   Deoxyguanosine + phosphate <=> 2-Deoxy-D-ribose 1-phosphate + Guanine  (cytosol)
   Genes: Aeromonas_bestiarum_S23_bc23__testmultiplegenomes.RAST.CDS.4351 or Aeromonas_bestiarum_S23_bc23__testmultiplegenomes.RAST.CDS.518

6. Guanine Deaminase (GUAD), EC 3.5.4.3
   Guanine + H2O + H+ => Ammonium + Xanthine  (cytosol)
   Genes: Aeromonas_bestiarum_S23_bc23__testmultiplegenomes.RAST.CDS.1500 or Aeromonas_bestiarum_S23_bc23__testmultiplegenomes.RAST.CDS.1965

7. xanthine phosphoribosyltransferase (XPPT), EC 2.4.2.22, 2.4.2.8
   5-Phospho-alpha-D-ribose 1-diphosphate + Xanthine => Diphosphate + Xanthosine 5-phosphate  (cytosol)
   Genes: Aeromonas_bestiarum_S23_bc23__testmultiplegenomes.RAST.CDS.101

8. Xanthine:NAD+ Oxidoreductase (r0502)
   H2O + NAD+ + Xanthine => H+ + NADH + Urate  (cytosol)
   Genes: Aeromonas_bestiarum_S23_bc23__testmultiplegenomes.RAST.CDS.1495 and Aeromonas_bestiarum_S23_bc23__testmultiplegenomes.RAST.CDS.1496 and Aeromonas_bestiarum_S23_bc23__testmultiplegenomes.RAST.CDS.1497

9. Purine-Nucleoside Phosphorylase (Guanosine) (PUNP3), EC 2.4.2.1, 2.4.2.15
   Guanosine + phosphate <=> Guanine + alpha-D-Ribose 1-phosphate  (cytosol)
   Genes: Aeromonas_bestiarum_S23_bc23__testmultiplegenomes.RAST.CDS.4351 or Aeromonas_bestiarum_S23_bc23__testmultiplegenomes.RAST.CDS.518

10. Ap5A hydrolase (AP5AH), EC 3.6.1.61
   P1,P5-Bis(5-adenosyl) pentaphosphate + H2O => ADP + ATP + 2 H+  (cytosol)
   Genes: Aeromonas_bestiarum_S23_bc23__testmultiplegenomes.RAST.CDS.2774

11. 5-Nucleotidase (IMP) (NTD11), EC 3.1.3.5, 3.1.3.99
   H2O + IMP => Inosine + phosphate  (cytosol)
   Genes: Aeromonas_bestiarum_S23_bc23__testmultiplegenomes.RAST.CDS.2891 or (Aeromonas_bestiarum_S23_bc23__testmultiplegenomes.RAST.CDS.1151 or Aeromonas_bestiarum_S23_bc23__testmultiplegenomes.RAST.CDS.370 or Aeromonas_bestiarum_S23_bc23__testmultiplegenomes.RAST.CDS.2705) or (Aeromonas_bestiarum_S23_bc23__testmultiplegenomes.RAST.CDS.3738 or Aeromonas_bestiarum_S23_bc23__testmultiplegenomes.RAST.CDS.698 or Aeromonas_bestiarum_S23_bc23__testmultiplegenomes.RAST.CDS.2891)

12. Guanosine 5-Triphosphate Pyrophosphohydrolase (r0119)
   GTP + H2O => GMP + H+ + Diphosphate  (cytosol)
   Genes: Aeromonas_bestiarum_S23_bc23__testmultiplegenomes.RAST.CDS.2898